A KEGG organism pathway
Organism: Terriglobus saanensis (Prokaryotes > Bacteria > Acidobacteriota > Terriglobus)
The steps and any description are KEGG's general ones. This genome's genes are matched to them by orthology.

Reactions:
  Penicillin => 6-Aminopenicillanate. Penicillin + H2O <=> Carboxylate + 6-Aminopenicillanate (R02170, EC 3.5.1.11). Catalysed by penicillin G amidase: AciPR4_2981.
  Penicillin => Penicilloic acid. Penicillin + H2O <=> Penicilloic acid (R06363, EC 3.5.2.6). Catalysed by beta-lactamase class A: AciPR4_2458.

This pathway is Penicillin and cephalosporin biosynthesis - Terriglobus saanensis.
KEGG pathway tsa00311
Class: Metabolism > Biosynthesis of other secondary metabolites

Penicillins (Penams) and cephalosporins (cephems) are beta-lactam antibiotics containing 6-aminopenicillanate (6-APA) and 7-aminocephalosporanate (7-ACA) nuclei, respectively. 6-APA and 7-ACA are key intermediates for a variety of semisynthetic penicillin and cephalosporin derivatives. Penicillins are produced only by fungi, while cephalosporins (including cephamycins) are produced by fungi and bacteria. Both antibiotics are synthesized from L-2-aminoadipate, L-cysteine and L-valine through a common pathway. It starts with the condensation of these three amino acids by the non-ribosomal peptide synthetase to form the tripeptide delta-(L-2-aminoadipyl)-L-cysteinyl-D-valine (ACV). The linear ACV tripeptide is then converted to bicyclic isopenicillin N by isopenicillin N synthase, in which the beta-lactam ring is formed. Isopenicillin N is the branch point of penicillin and cephalosporin pathways.
